A KEGG organism pathway
Organism: Tremella mesenterica (Eukaryotes > Fungi > Basidiomycetes > Tremellomycetes)
Derived from the reference map by orthology, which does not show that the pathway is active here.

Genes
TREMEDRAFT_27752: hypothetical protein [K03115]
TREMEDRAFT_46125: hypothetical protein [K03115]
TREMEDRAFT_69948: hypothetical protein [K03097; EC 2.7.11.1]
TREMEDRAFT_27426: hypothetical protein [K14544]
TREMEDRAFT_63629: hypothetical protein [K14545]
TREMEDRAFT_30693: hypothetical protein [K14546]
TREMEDRAFT_71590: hypothetical protein [K14548]
TREMEDRAFT_43605: hypothetical protein [K14549]
TREMEDRAFT_42810: hypothetical protein [K14550]
TREMEDRAFT_71675: hypothetical protein [K14552]
TREMEDRAFT_62031: hypothetical protein [K14553]
TREMEDRAFT_45592: hypothetical protein [K14554]
TREMEDRAFT_42066: hypothetical protein [K14555]
TREMEDRAFT_72445: hypothetical protein [K14556]
TREMEDRAFT_29550: hypothetical protein [K14557]
TREMEDRAFT_72670: hypothetical protein [K14558]
TREMEDRAFT_45806: hypothetical protein [K14559]
TREMEDRAFT_37712: hypothetical protein [K14560]
TREMEDRAFT_67933: hypothetical protein [K14561]
TREMEDRAFT_73043: hypothetical protein [K14563; EC 2.1.1.-]
TREMEDRAFT_71924: hypothetical protein [K14564]
TREMEDRAFT_72477: hypothetical protein [K14565]
TREMEDRAFT_71963: hypothetical protein [K12845]
TREMEDRAFT_40777: hypothetical protein [K11131; EC 5.4.99.-]
TREMEDRAFT_27964: hypothetical protein [K11129]
TREMEDRAFT_58437: hypothetical protein [K11128]
TREMEDRAFT_67448: hypothetical protein [K11130]
TREMEDRAFT_69768: hypothetical protein [K14566]
TREMEDRAFT_62025: hypothetical protein [K14567]
TREMEDRAFT_59450: hypothetical protein [K03685; EC 3.1.26.3]
TREMEDRAFT_72276: hypothetical protein [K03685; EC 3.1.26.3]
TREMEDRAFT_37578: hypothetical protein [K14568; EC 2.1.1.260]
TREMEDRAFT_25428: hypothetical protein [K14569]
TREMEDRAFT_33355: hypothetical protein [K14521; EC 2.3.1.-]
TREMEDRAFT_32298: hypothetical protein [K11108]
TREMEDRAFT_70391: hypothetical protein [K01164; EC 3.1.26.5]
TREMEDRAFT_63752: hypothetical protein [K03538; EC 3.1.26.5]
TREMEDRAFT_25654: hypothetical protein [K03537; EC 3.1.26.5]
TREMEDRAFT_62531: hypothetical protein [K03539; EC 3.1.26.5]
TREMEDRAFT_24631: hypothetical protein [K14570; EC 3.1.-.-]
TREMEDRAFT_44456: hypothetical protein [K14570; EC 3.1.-.-]
TREMEDRAFT_29140: hypothetical protein [K13288; EC 3.1.-.-]
TREMEDRAFT_39506: hypothetical protein [K06943]
TREMEDRAFT_31855: hypothetical protein [K14537]
TREMEDRAFT_41773: hypothetical protein [K14538]
TREMEDRAFT_65463: hypothetical protein [K14538]
TREMEDRAFT_68499: hypothetical protein [K14571]
TREMEDRAFT_37629: hypothetical protein [K14572]
TREMEDRAFT_44501: hypothetical protein [K14573]
TREMEDRAFT_14959: hypothetical protein [K11883]
TREMEDRAFT_72157: hypothetical protein [K14758; EC 2.7.11.1]
TREMEDRAFT_37881: hypothetical protein [K07936]
TREMEDRAFT_74259: hypothetical protein [K14290]
TREMEDRAFT_59468: hypothetical protein [K07562]
TREMEDRAFT_36536: hypothetical protein [K14284]
TREMEDRAFT_67132: hypothetical protein [K14285]
TREMEDRAFT_42700: hypothetical protein [K03264]
TREMEDRAFT_68862: hypothetical protein [K14574]
TREMEDRAFT_68249: hypothetical protein [K14536; EC 3.6.5.-]
TREMEDRAFT_65488: hypothetical protein [K14539; EC 3.6.1.-]
TREMEDRAFT_32265: hypothetical protein [K14575]
TREMEDRAFT_31233: hypothetical protein [K18532; EC 2.7.4.3]
TREMEDRAFT_21535: hypothetical protein [K07178; EC 2.7.11.1]
TREMEDRAFT_35119: hypothetical protein [K07179; EC 2.7.11.1]

Name of this pathway: Ribosome biogenesis in eukaryotes - Tremella mesenterica
KEGG pathway tms03008
Class: Genetic Information Processing > Translation
